Amino sugar and nucleotide sugar metabolism in Saccharomyces cerevisiae S288C
Subsystem of ecYeastGEM (ecModels, model), a genome-scale metabolic model of Saccharomyces cerevisiae S288C. It holds 64 reactions and 27 genes.

1. galactokinase (No1) (r_0458No1)
   ATP + D-galactose + 1.2456e-05 prot_P04385 -> ADP + alpha-D-galactose 1-phosphate + H+  (cytoplasm)
   Genes: GAL1

2. galactose-1-phosphate uridylyltransferase (No1) (r_0459No1)
   alpha-D-galactose 1-phosphate + H+ + UTP + 7.716e-06 prot_P08431 -> diphosphate + UDP-D-galactose  (cytoplasm)
   Genes: GAL7

3. UDPglucose 4-epimerase (reversible) (No1) (r_1070_REVNo1)
   UDP-D-galactose + 6.8083e-06 prot_P04397 -> UDP-D-glucose  (cytoplasm)
   Genes: GAL10

4. UDPglucose 4-epimerase (No1) (r_1070No1)
   UDP-D-glucose + 6.8083e-06 prot_P04397 -> UDP-D-galactose  (cytoplasm)
   Genes: GAL10

5. UDPglucose--hexose-1-phosphate uridylyltransferase (reversible) (No1) (r_1071_REVNo1)
   D-glucose 1-phosphate + UDP-D-galactose + 7.716e-06 prot_P08431 -> alpha-D-galactose 1-phosphate + UDP-D-glucose  (cytoplasm)
   Genes: GAL7

6. UDPglucose--hexose-1-phosphate uridylyltransferase (No1) (r_1071No1)
   alpha-D-galactose 1-phosphate + UDP-D-glucose + 7.716e-06 prot_P08431 -> D-glucose 1-phosphate + UDP-D-galactose  (cytoplasm)
   Genes: GAL7

7. UTP-glucose-1-phosphate uridylyltransferase (arm) (arm_r_1084)
   D-glucose 1-phosphate + H+ + UTP -> pmet_r_1084  (cytoplasm)
   Genes: YHL012W or UGP1

8. UTP-glucose-1-phosphate uridylyltransferase (No1) (r_1084No1)
   pmet_r_1084 + 2.9728e-06 prot_P38709 -> diphosphate + UDP-D-glucose  (cytoplasm)
   Genes: YHL012W

9. UTP-glucose-1-phosphate uridylyltransferase (reversible) (arm) (arm_r_1084_REV)
   diphosphate + UDP-D-glucose -> pmet_r_1084_REV  (cytoplasm)
   Genes: YHL012W or UGP1

10. UTP-glucose-1-phosphate uridylyltransferase (reversible) (No1) (r_1084_REVNo1)
   4.3745e-05 prot_P38709 + pmet_r_1084_REV -> D-glucose 1-phosphate + H+ + UTP  (cytoplasm)
   Genes: YHL012W

11. phosphoglucomutase (reversible) (arm) (arm_r_0888_REV)
   D-glucose 1-phosphate -> pmet_r_0888_REV  (cytoplasm)
   Genes: PGM2 or PGM1

12. phosphoglucomutase (reversible) (No1) (r_0888_REVNo1)
   1.292e-06 prot_P37012 + pmet_r_0888_REV -> D-glucose 6-phosphate  (cytoplasm)
   Genes: PGM2

13. glucose-6-phosphate isomerase (No1) (r_0467No1)
   D-glucose 6-phosphate + 4.0552e-07 prot_P12709 -> D-fructose 6-phosphate  (cytoplasm)
   Genes: PGI1

14. glutamine-fructose-6-phosphate transaminase (arm) (arm_r_0477)
   D-fructose 6-phosphate + L-glutamine -> pmet_r_0477  (cytoplasm)
   Genes: YMR084W or GFA1

15. glutamine-fructose-6-phosphate transaminase (No1) (r_0477No1)
   pmet_r_0477 + 7.8247e-06 prot_A2P2R3 -> alpha-D-glucosamine 6-phosphate + L-glutamate  (cytoplasm)
   Genes: YMR084W

16. N-acetylglucosamine-6-phosphate synthase (No1) (r_0760No1)
   acetyl-CoA + alpha-D-glucosamine 6-phosphate + 7.3099e-06 prot_P43577 -> CoA + H+ + N-acetyl-D-glucosamine 6-phosphate  (cytoplasm)
   Genes: GNA1

17. phosphoacetylglucosamine mutase (No1) (r_0882No1)
   N-acetyl-D-glucosamine 6-phosphate + 9.4482e-05 prot_P38628 -> N-acetyl-alpha-D-glucosamine 1-phosphate  (cytoplasm)
   Genes: PCM1

18. UDP-N-acetylglucosamine diphosphorylase (No1) (r_1069No1)
   H+ + N-acetyl-alpha-D-glucosamine 1-phosphate + UTP + 7.8691e-05 prot_P43123 -> diphosphate + UDP-N-acetyl-alpha-D-glucosamine  (cytoplasm)
   Genes: QRI1

19. chitin synthase (arm) (arm_r_0272)
   UDP-N-acetyl-alpha-D-glucosamine -> pmet_r_0272  (cytoplasm)
   Genes: CHS3 or CHS2 or CHS1

20. chitin synthase (No1) (r_0272No1)
   pmet_r_0272 + 6.8477e-07 prot_P29465 -> chitin + H+ + UDP  (cytoplasm)
   Genes: CHS3

21. chitin deacetylase (arm) (arm_r_0271)
   chitin + H2O -> pmet_r_0271  (cytoplasm)
   Genes: CDA1 or CDA2

22. chitin deacetylase (No1) (r_0271No1)
   pmet_r_0271 [cytoplasm] + 5.0272e-07 prot_Q06702 [cytoplasm] -> acetate [cytoplasm] + chitosan [cell envelope] + H+ [cytoplasm]
   Genes: CDA1

23. chitin deacetylase (No2) (r_0271No2)
   pmet_r_0271 [cytoplasm] + 5.0272e-07 prot_Q06703 [cytoplasm] -> acetate [cytoplasm] + chitosan [cell envelope] + H+ [cytoplasm]
   Genes: CDA2

24. chitin synthase (No2) (r_0272No2)
   pmet_r_0272 + 6.8477e-07 prot_P14180 -> chitin + H+ + UDP  (cytoplasm)
   Genes: CHS2

25. chitin synthase (No3) (r_0272No3)
   pmet_r_0272 + 6.8477e-07 prot_P08004 -> chitin + H+ + UDP  (cytoplasm)
   Genes: CHS1

26. UDP-N-acetylglucosamine diphosphorylase (reversible) (No1) (r_1069_REVNo1)
   diphosphate + UDP-N-acetyl-alpha-D-glucosamine + 3.3069e-05 prot_P43123 -> H+ + N-acetyl-alpha-D-glucosamine 1-phosphate + UTP  (cytoplasm)
   Genes: QRI1

27. phosphoacetylglucosamine mutase (reversible) (No1) (r_0882_REVNo1)
   N-acetyl-alpha-D-glucosamine 1-phosphate + 9.4482e-05 prot_P38628 -> N-acetyl-D-glucosamine 6-phosphate  (cytoplasm)
   Genes: PCM1

28. phosphoglucosamine mutase (reversible) (No1) (r_0890_REVNo1)
   alpha-D-glucosamine 6-phosphate + 9.4482e-05 prot_P38628 -> alpha-D-glucosamine 1-phosphate  (cytoplasm)
   Genes: PCM1

29. phosphoglucosamine mutase (No1) (r_0890No1)
   alpha-D-glucosamine 1-phosphate + 9.4482e-05 prot_P38628 -> alpha-D-glucosamine 6-phosphate  (cytoplasm)
   Genes: PCM1

30. glutamine-fructose-6-phosphate transaminase (No2) (r_0477No2)
   pmet_r_0477 + 7.8247e-06 prot_P14742 -> alpha-D-glucosamine 6-phosphate + L-glutamate  (cytoplasm)
   Genes: GFA1

31. glucose-6-phosphate isomerase (reversible) (No1) (r_0467_REVNo1)
   D-fructose 6-phosphate + 4.0552e-07 prot_P12709 -> D-glucose 6-phosphate  (cytoplasm)
   Genes: PGI1

32. phosphoglucomutase (arm) (arm_r_0888)
   D-glucose 6-phosphate -> pmet_r_0888  (cytoplasm)
   Genes: PGM2 or PGM1

33. phosphoglucomutase (No1) (r_0888No1)
   pmet_r_0888 + 1.292e-06 prot_P37012 -> D-glucose 1-phosphate  (cytoplasm)
   Genes: PGM2

34. phosphoglucomutase (No2) (r_0888No2)
   pmet_r_0888 + 1.292e-06 prot_P33401 -> D-glucose 1-phosphate  (cytoplasm)
   Genes: PGM1

35. mannose-6-phosphate isomerase (reversible) (No1) (r_0723_REVNo1)
   D-fructose 6-phosphate + 1.9701e-06 prot_P29952 -> D-mannose 6-phosphate  (cytoplasm)
   Genes: PMI40

36. mannose-6-phosphate isomerase (No1) (r_0723No1)
   D-mannose 6-phosphate + 1.3889e-05 prot_P29952 -> D-fructose 6-phosphate  (cytoplasm)
   Genes: PMI40

37. phosphomannomutase (reversible) (No1) (r_0902_REVNo1)
   D-mannose 6-phosphate + 0.0003367 prot_P07283 -> D-mannose 1-phosphate  (cytoplasm)
   Genes: SEC53

38. mannose-1-phosphate guanylyltransferase (No1) (r_0722No1)
   D-mannose 1-phosphate + GTP + H+ + 1.418e-06 prot_P41940 -> diphosphate + GDP-alpha-D-mannose  (cytoplasm)
   Genes: PSA1

39. phosphomannomutase (No1) (r_0902No1)
   D-mannose 1-phosphate + 6.3131e-05 prot_P07283 -> D-mannose 6-phosphate  (cytoplasm)
   Genes: SEC53

40. phosphoglucomutase (reversible) (No2) (r_0888_REVNo2)
   1.292e-06 prot_P33401 + pmet_r_0888_REV -> D-glucose 6-phosphate  (cytoplasm)
   Genes: PGM1

41. UTP-glucose-1-phosphate uridylyltransferase (reversible) (No2) (r_1084_REVNo2)
   1.0288e-05 prot_P32861 + pmet_r_1084_REV -> D-glucose 1-phosphate + H+ + UTP  (cytoplasm)
   Genes: UGP1

42. UTP-glucose-1-phosphate uridylyltransferase (No2) (r_1084No2)
   pmet_r_1084 + 1.0288e-05 prot_P32861 -> diphosphate + UDP-D-glucose  (cytoplasm)
   Genes: UGP1

43. hexokinase (D-fructose:ATP) (arm) (arm_r_0533)
   ATP + D-fructose -> pmet_r_0533  (cytoplasm)
   Genes: NGK1 or HXK1 or HXK2

44. hexokinase (D-fructose:ATP) (No1) (r_0533No1)
   pmet_r_0533 + 4.4587e-06 prot_Q06204 -> ADP + D-fructose 6-phosphate + H+  (cytoplasm)
   Genes: NGK1

45. hexokinase (D-fructose:ATP) (No2) (r_0533No2)
   pmet_r_0533 + 1.0138e-06 prot_P04806 -> ADP + D-fructose 6-phosphate + H+  (cytoplasm)
   Genes: HXK1

46. hexokinase (D-fructose:ATP) (No3) (r_0533No3)
   pmet_r_0533 + 2.1924e-06 prot_P04807 -> ADP + D-fructose 6-phosphate + H+  (cytoplasm)
   Genes: HXK2

47. hexokinase (D-glucose:ATP) (arm) (arm_r_0534)
   ATP + D-glucose -> pmet_r_0534  (cytoplasm)
   Genes: NGK1 or GLK1 or HXK1 or HXK2 or EMI2

48. hexokinase (D-glucose:ATP) (No1) (r_0534No1)
   0.00016633 prot_Q06204 + pmet_r_0534 -> ADP + D-glucose 6-phosphate + H+  (cytoplasm)
   Genes: NGK1

49. hexokinase (D-glucose:ATP) (No2) (r_0534No2)
   pmet_r_0534 + 1.0138e-06 prot_P17709 -> ADP + D-glucose 6-phosphate + H+  (cytoplasm)
   Genes: GLK1

50. hexokinase (D-glucose:ATP) (No3) (r_0534No3)
   1.0138e-06 prot_P04806 + pmet_r_0534 -> ADP + D-glucose 6-phosphate + H+  (cytoplasm)
   Genes: HXK1

51. hexokinase (D-glucose:ATP) (No4) (r_0534No4)
   2.1924e-06 prot_P04807 + pmet_r_0534 -> ADP + D-glucose 6-phosphate + H+  (cytoplasm)
   Genes: HXK2

52. hexokinase (D-glucose:ATP) (No5) (r_0534No5)
   pmet_r_0534 + 1.8618e-07 prot_Q04409 -> ADP + D-glucose 6-phosphate + H+  (cytoplasm)
   Genes: EMI2

53. hexokinase (D-mannose:ATP) (arm) (arm_r_0535)
   ATP + D-mannose -> pmet_r_0535  (cytoplasm)
   Genes: NGK1 or HXK1 or HXK2

54. hexokinase (D-mannose:ATP) (No1) (r_0535No1)
   4.4587e-06 prot_Q06204 + pmet_r_0535 -> ADP + D-mannose 6-phosphate + H+  (cytoplasm)
   Genes: NGK1

55. hexokinase (D-mannose:ATP) (No2) (r_0535No2)
   1.0138e-06 prot_P04806 + pmet_r_0535 -> ADP + D-mannose 6-phosphate + H+  (cytoplasm)
   Genes: HXK1

56. hexokinase (D-mannose:ATP) (No3) (r_0535No3)
   2.1924e-06 prot_P04807 + pmet_r_0535 -> ADP + D-mannose 6-phosphate + H+  (cytoplasm)
   Genes: HXK2

57. phosphopentomutase (arm) (arm_r_0907)
   alpha-D-ribose 1-phosphate(2-) -> pmet_r_0907  (cytoplasm)
   Genes: PGM1 or PGM2 or PRM15

58. phosphopentomutase (No1) (r_0907No1)
   1.292e-06 prot_P33401 + pmet_r_0907 -> ribose-5-phosphate  (cytoplasm)
   Genes: PGM1

59. phosphopentomutase (reversible) (arm) (arm_r_0907_REV)
   ribose-5-phosphate -> pmet_r_0907_REV  (cytoplasm)
   Genes: PGM1 or PGM2 or PRM15

60. phosphopentomutase (reversible) (No1) (r_0907_REVNo1)
   1.292e-06 prot_P33401 + pmet_r_0907_REV -> alpha-D-ribose 1-phosphate(2-)  (cytoplasm)
   Genes: PGM1

61. phosphopentomutase (reversible) (No2) (r_0907_REVNo2)
   1.292e-06 prot_P37012 + pmet_r_0907_REV -> alpha-D-ribose 1-phosphate(2-)  (cytoplasm)
   Genes: PGM2

62. phosphopentomutase (reversible) (No3) (r_0907_REVNo3)
   1.6057e-06 prot_Q03262 + pmet_r_0907_REV -> alpha-D-ribose 1-phosphate(2-)  (cytoplasm)
   Genes: PRM15

63. phosphopentomutase (No2) (r_0907No2)
   1.292e-06 prot_P37012 + pmet_r_0907 -> ribose-5-phosphate  (cytoplasm)
   Genes: PGM2

64. phosphopentomutase (No3) (r_0907No3)
   pmet_r_0907 + 1.6057e-06 prot_Q03262 -> ribose-5-phosphate  (cytoplasm)
   Genes: PRM15